Aeromonas hydrophila ML09-119
=============================

Carbohydrate-active enzymes of this genome, by CAZy family (locus or protein name [GenBank protein]).
Taxonomy ID: 1288394
Lineage: cellular organisms; Bacteria; Pseudomonadati; Pseudomonadota; Gammaproteobacteria; Aeromonadales; Aeromonadaceae; Aeromonas; Aeromonas hydrophila
Glycoside Hydrolases (GH) in 49 proteins; GlycosylTransferases (GT) in 32 proteins; Carbohydrate Esterases (CE) in 4 proteins; Auxiliary Activitys (AA) in 1 proteins; Carbohydrate-Binding Modules (CBM) in 19 proteins

GH1 (1): AHML_12550 [AGM44288.1]
GH2 (2): AHML_01025 (EbgA) [AGM41990.1]; AHML_21605 (LacZ) [AGM46077.1]
GH3 (1): AHML_14270 [AGM44624.1]
GH4 (1): AHML_00605 [AGM41906.1]
GH9 (1): AHML_16680 [AGM45104.1]
GH13 (6): AHML_04265 [AGM42637.1]; AHML_20270 [AGM45817.1]; AHML_06445 (MalS) [AGM43073.1]; AHML_02550 [AGM42295.1]; AHML_06850 [AGM43154.1]; AHML_17010 (fragment) [AGM45170.1]
GH18+CBM5+CBM5 (1): AHML_05225 [AGM42829.1]
GH19 (1): AHML_10035 [AGM43789.1]
GH19+CBM5 (1): AHML_11110 [AGM44004.1]
GH20 (2): AHML_16690 [AGM45106.1]; AHML_08485 [AGM43479.1]
GH23 (7): AHML_08625 [AGM43507.1]; AHML_05110 [AGM42806.1]; AHML_01785 [AGM42142.1]; AHML_06845 [AGM43153.1]; AHML_09735 [AGM43729.1]; AHML_10715 [AGM43925.1]; AHML_20125 [AGM45788.1]
GH23+CBM50+CBM50+CBM50 (1): AHML_08655 [AGM43513.1]
GH24 (1): AHML_04975 [AGM42779.1]
GH32 (1): AHML_16075 [AGM44983.1]
GH33 (1): AHML_07175 (fragment) [AGM43219.1]
GH36 (2): AHML_04100 [AGM42604.1]; AHML_10260 [AGM43834.1]
GH63 (1): AHML_16770 [AGM45122.1]
GH73 (1): AHML_15265 [AGM44821.1]
GH77 (1): AHML_19125 (MalQ) [AGM45590.1]
GH84 (1): AHML_08195 [AGM43421.1]
GH102 (1): AHML_11250 (MltA) [AGM44032.1]
GH103 (3): AHML_08545 [AGM43491.1]; AHML_12360 [AGM44250.1]; AHML_17430 [AGM45254.1]
GH104 (1): AHML_19615 [AGM45688.1]
GH108 (1): AHML_07895 (fragment) [AGM43363.1]
GHnc (2): AHML_03590 [AGM42502.1]; AHML_11660 [AGM44114.1]
GT1 (2): AHML_04490 [AGM42682.1]; AHML_17540 [AGM45276.1]
GT2 (5): AHML_18105 [AGM45387.1]; AHML_00870 [AGM41959.1]; AHML_06460 [AGM43076.1]; AHML_05295 [AGM42843.1]; AHML_15525 [AGM44873.1]
GT4 (2): AHML_15555 [AGM44879.1]; AHML_15550 (fragment) [AGM44878.1]
GT4+CE4 (1): AHML_22060 [AGM46168.1]
GT5 (1): AHML_20200 (GlgA) [AGM45803.1]
GT9 (5): AHML_00875 [AGM41960.1]; AHML_22035 [AGM46163.1]; AHML_00190 [AGM41823.1]; AHML_00865 [AGM41958.1]; AHML_22040 [AGM46164.1]
GT19 (1): AHML_06315 [AGM43047.1]
GT25 (1): AHML_22050 [AGM46166.1]
GT28 (1): AHML_20580 (MurG) [AGM45875.1]
GT30 (1): AHML_00880 [AGM41961.1]
GT35 (1): AHML_10810 [AGM43944.1]
GT51 (4): AHML_17125 [AGM45193.1]; AHML_18690 [AGM45503.1]; AHML_12390 (MtgA) [AGM44256.1]; AHML_09320 [AGM43646.1]
GT83 (1): AHML_05280 (ArnT) [AGM42840.1]
GT104 (1): AHML_17280 [AGM45224.1]
GT119 (2): AHML_20585 [AGM45876.1]; AHML_17420 [AGM45252.1]
GT121 (1): AHML_22055 [AGM46167.1]
GTnc (2): AHML_09415 [AGM43665.1]; AHML_22045 [AGM46165.1]
CE9 (2): AHML_08470 [AGM43476.1]; AHML_04110 [AGM42606.1]
CE11 (1): AHML_20555 (LpxC) [AGM45870.1]
AA10+CBM73 (1): AHML_03125 [AGM42410.1]
CBM5+GH19+CBM73 (1): AHML_05235 [AGM42831.1]
CBM34+GH13 (1): AHML_21845 [AGM46125.1]
CBM41+CBM48+GH13 (1): AHML_03225 [AGM42429.1]
CBM48+GH13 (3): AHML_10995 [AGM43981.1]; AHML_19120 [AGM45589.1]; AHML_19115 [AGM45588.1]
CBM50 (2): AHML_01270 [AGM42039.1]; AHML_04660 [AGM42716.1]
CBM50+CBM50 (1): AHML_04225 [AGM42629.1]
CBM73+GH18+CBM5 (1): AHML_18340 [AGM45434.1]
CBMnc (2): AHML_03440 [AGM42472.1]; AHML_00120 [AGM41809.1]